Clusters of the STRING functional association network
Organism: Calidris pugnax
Each line gives the genes, then the name.

RSPO3 (R-spondin 3); RNF215 (Ring finger protein 215); RNF130 (Ring finger protein 130); LGR5 (Leucine rich repeat containing G protein-coupled receptor 5); PCSK5 (Proprotein convertase subtilisin/kexin type 5); PCSK1 (Proprotein convertase subtilisin/kexin type 1); ZNRF3 (Zinc and ring finger 3); RSPO4 (R-spondin 4); RSPO2 (R-spondin 2); RNF126 (Ring finger protein 126); RNF115 (Ring finger protein 115); RXFP1 (Relaxin family peptide receptor 1); TTC3 (Tetratricopeptide repeat domain 3); ENSCPUP00000018222 (annotation not available); RNF6 (Ring finger protein 6); INSL5 (Insulin like 5); LRTM1 (Leucine rich repeats and transmembrane domains 1); RNF165 (Ring finger protein 165); PCSK6 (Proprotein convertase subtilisin/kexin type 6); LGR6 (Leucine rich repeat containing G protein-coupled receptor 6); LGR4 (Leucine rich repeat containing G protein-coupled receptor 4); LOC106895671 (Relaxin receptor 1-like); PCSK7 (Proprotein convertase subtilisin/kexin type 7); RXFP3 (Relaxin family peptide receptor 3); LOC106894905 (Relaxin-3-like); RSPO1 (R-spondin 1) -> Mixed, incl. Regulation of FZD by ubiquitination, and Relaxin receptors
RSPO3 (R-spondin 3); RNF215 (Ring finger protein 215); RNF130 (Ring finger protein 130); LGR5 (Leucine rich repeat containing G protein-coupled receptor 5); PCSK5 (Proprotein convertase subtilisin/kexin type 5); ZNRF3 (Zinc and ring finger 3); RSPO4 (R-spondin 4); RSPO2 (R-spondin 2); RNF126 (Ring finger protein 126); RNF115 (Ring finger protein 115); TTC3 (Tetratricopeptide repeat domain 3); ENSCPUP00000018222 (annotation not available); LRTM1 (Leucine rich repeats and transmembrane domains 1); LGR6 (Leucine rich repeat containing G protein-coupled receptor 6); LGR4 (Leucine rich repeat containing G protein-coupled receptor 4); PCSK7 (Proprotein convertase subtilisin/kexin type 7); RSPO1 (R-spondin 1) -> Regulation of FZD by ubiquitination, and Peptidase S8 pro-domain
RSPO3 (R-spondin 3); RNF215 (Ring finger protein 215); LGR5 (Leucine rich repeat containing G protein-coupled receptor 5); ZNRF3 (Zinc and ring finger 3); RSPO4 (R-spondin 4); RSPO2 (R-spondin 2); RNF126 (Ring finger protein 126); ENSCPUP00000018222 (annotation not available); LGR6 (Leucine rich repeat containing G protein-coupled receptor 6); LGR4 (Leucine rich repeat containing G protein-coupled receptor 4); RSPO1 (R-spondin 1) -> Regulation of FZD by ubiquitination
LGR5 (Leucine rich repeat containing G protein-coupled receptor 5); ZNRF3 (Zinc and ring finger 3); RSPO2 (R-spondin 2); ENSCPUP00000018222 (annotation not available); LGR4 (Leucine rich repeat containing G protein-coupled receptor 4); RSPO1 (R-spondin 1) -> Wnt receptor catabolic process, and Epithelial cell proliferation involved in renal tubule morphogenesis
TANK (TRAF family member associated NFKB activator); TBK1 (TANK binding kinase 1); AZI2 (5-azacytidine induced 2); OPTN (Optineurin); DNASE1L3 (Deoxyribonuclease 1 like 3) -> TBD domain, and Deoxyribonuclease I
RXFP1 (Relaxin family peptide receptor 1); INSL5 (Insulin like 5); LOC106895671 (Relaxin receptor 1-like); RXFP3 (Relaxin family peptide receptor 3); LOC106894905 (Relaxin-3-like) -> Relaxin receptors
FSHR (Follicle stimulating hormone receptor); TSHB (Thyroid stimulating hormone subunit beta); CGA (Glycoprotein hormones, alpha polypeptide); FSHB (Follicle stimulating hormone subunit beta); TSHR (Thyroid stimulating hormone receptor) -> Hormone ligand-binding receptors
TMEM169 (Transmembrane protein 169); FAM174A (Family with sequence similarity 174 member A); RNF44 (Ring finger protein 44); SHB (SH2 domain containing adaptor protein B); RNF38 (Ring finger protein 38) -> Protein of unknown function (DUF1180), and Sperm flagellum
CHGB (Chromogranin B); SCG5 (Secretogranin V); SCG2 (Secretogranin II); SCG3 (Secretogranin III); PCSK2 (Proprotein convertase subtilisin/kexin type 2); PTPRN2 (Protein tyrosine phosphatase receptor type N2) -> Mixed, incl. Granin (chromogranin or secretogranin), and Insulin metabolic process
PPM1A (Protein phosphatase, Mg2+/Mn2+ dependent 1A); PPM1B (Protein phosphatase, Mg2+/Mn2+ dependent 1B); MAP3K20 (Mitogen-activated protein kinase kinase kinase 20); MAP2K3 (Mitogen-activated protein kinase kinase 3); PPM1K (Protein phosphatase, Mg2+/Mn2+ dependent 1K); TNNI3K (TNNI3 interacting kinase); FPGT (Fucose-1-phosphate guanylyltransferase) -> Mixed, incl. Peptidyl-threonine dephosphorylation, and L-fucokinase
FZD4 (Frizzled class receptor 4); LRP5 (LDL receptor related protein 5); WNT1 (Wnt family member 1); NOTUM (Notum, palmitoleoyl-protein carboxylesterase); WNT6 (Wnt family member 6); WNT10A (Wnt family member 10A); DKK2 (Dickkopf WNT signaling pathway inhibitor 2); SFRP4 (Secreted frizzled related protein 4); DKK1 (Dickkopf WNT signaling pathway inhibitor 1); LRP6 (LDL receptor related protein 6); WNT7B (Wnt family member 7B); WNT8A (Wnt family member 8A); WIF1 (WNT inhibitory factor 1); LOC106896805 (Protein Wnt-4-like); WNT7A (Wnt family member 7A); ROR2 (Receptor tyrosine kinase like orphan receptor 2); CER1 (Cerberus 1, DAN family BMP antagonist); FZD6 (Frizzled class receptor 6); FZD5 (Frizzled class receptor 5); FZD10 (Frizzled class receptor 10); FZD7 (Frizzled class receptor 7); SFRP1 (Secreted frizzled related protein 1); WNT2 (Wnt family member 2); SFRP2 (Secreted frizzled related protein 2); TSPAN12 (Tetraspanin 12); WNT16 (Wnt family member 16); SFRP5 (Secreted frizzled-related protein 5-like); FZD1 (Frizzled class receptor 1); FRZB (Frizzled related protein); WNT2B (Wnt family member 2B); ENSCPUP00000015970 (annotation not available); ENSCPUP00000015971 (annotation not available); WNT9B (Wnt family member 9B); ROR1 (Receptor tyrosine kinase like orphan receptor 1); FZD9 (Frizzled class receptor 9); NDP (Norrin cystine knot growth factor NDP); FZD2 (Frizzled class receptor 2); LOC106901143 (Secreted frizzled-related protein 2-like); RYK (Receptor like tyrosine kinase); WNT8B (Wnt family member 8B); FZD3 (Frizzled class receptor 3); WNT11 (Wnt family member 11); GPC3 (Glypican 3); WLS (Wnt ligand secretion mediator); GPC5 (Glypican 5); WNT5A (Wnt family member 5A); LOC106895449 (Protein Wnt-11b-like); WNT9A (Wnt family member 9A); WNT3A (Wnt family member 3A); FZD8 (Frizzled class receptor 8); WNT5B (Wnt family member 5B); LOC106890843 (Secreted frizzled-related protein 5-like); WNT4 (Wnt family member 4) -> Canonical Wnt signaling pathway, and WIF domain
LRP5 (LDL receptor related protein 5); WNT1 (Wnt family member 1); WNT10A (Wnt family member 10A); DKK2 (Dickkopf WNT signaling pathway inhibitor 2); SFRP4 (Secreted frizzled related protein 4); DKK1 (Dickkopf WNT signaling pathway inhibitor 1); LRP6 (LDL receptor related protein 6); WNT7B (Wnt family member 7B); WNT8A (Wnt family member 8A); WIF1 (WNT inhibitory factor 1); LOC106896805 (Protein Wnt-4-like); WNT7A (Wnt family member 7A); ROR2 (Receptor tyrosine kinase like orphan receptor 2); CER1 (Cerberus 1, DAN family BMP antagonist); FZD6 (Frizzled class receptor 6); FZD5 (Frizzled class receptor 5); FZD10 (Frizzled class receptor 10); FZD7 (Frizzled class receptor 7); SFRP1 (Secreted frizzled related protein 1); WNT2 (Wnt family member 2); SFRP2 (Secreted frizzled related protein 2); WNT16 (Wnt family member 16); SFRP5 (Secreted frizzled-related protein 5-like); FZD1 (Frizzled class receptor 1); FRZB (Frizzled related protein); WNT2B (Wnt family member 2B); ENSCPUP00000015970 (annotation not available); ENSCPUP00000015971 (annotation not available); WNT9B (Wnt family member 9B); ROR1 (Receptor tyrosine kinase like orphan receptor 1); FZD9 (Frizzled class receptor 9); FZD2 (Frizzled class receptor 2); LOC106901143 (Secreted frizzled-related protein 2-like); RYK (Receptor like tyrosine kinase); WNT8B (Wnt family member 8B); FZD3 (Frizzled class receptor 3); WNT11 (Wnt family member 11); WLS (Wnt ligand secretion mediator); WNT5A (Wnt family member 5A); LOC106895449 (Protein Wnt-11b-like); WNT9A (Wnt family member 9A); WNT3A (Wnt family member 3A); FZD8 (Frizzled class receptor 8); WNT5B (Wnt family member 5B); LOC106890843 (Secreted frizzled-related protein 5-like); WNT4 (Wnt family member 4) -> Canonical Wnt signaling pathway
LRP5 (LDL receptor related protein 5); WNT1 (Wnt family member 1); WNT10A (Wnt family member 10A); DKK2 (Dickkopf WNT signaling pathway inhibitor 2); SFRP4 (Secreted frizzled related protein 4); DKK1 (Dickkopf WNT signaling pathway inhibitor 1); LRP6 (LDL receptor related protein 6); WNT7B (Wnt family member 7B); WNT8A (Wnt family member 8A); LOC106896805 (Protein Wnt-4-like); ROR2 (Receptor tyrosine kinase like orphan receptor 2); FZD6 (Frizzled class receptor 6); FZD5 (Frizzled class receptor 5); FZD10 (Frizzled class receptor 10); FZD7 (Frizzled class receptor 7); SFRP1 (Secreted frizzled related protein 1); WNT2 (Wnt family member 2); SFRP2 (Secreted frizzled related protein 2); WNT16 (Wnt family member 16); SFRP5 (Secreted frizzled-related protein 5-like); FZD1 (Frizzled class receptor 1); FRZB (Frizzled related protein); WNT2B (Wnt family member 2B); ENSCPUP00000015971 (annotation not available); WNT9B (Wnt family member 9B); ROR1 (Receptor tyrosine kinase like orphan receptor 1); FZD9 (Frizzled class receptor 9); FZD2 (Frizzled class receptor 2); RYK (Receptor like tyrosine kinase); WNT8B (Wnt family member 8B); FZD3 (Frizzled class receptor 3); WNT11 (Wnt family member 11); WNT5A (Wnt family member 5A); LOC106895449 (Protein Wnt-11b-like); WNT9A (Wnt family member 9A); WNT3A (Wnt family member 3A); FZD8 (Frizzled class receptor 8); WNT5B (Wnt family member 5B) -> Canonical Wnt signaling pathway
LRP5 (LDL receptor related protein 5); WNT1 (Wnt family member 1); WNT10A (Wnt family member 10A); DKK2 (Dickkopf WNT signaling pathway inhibitor 2); SFRP4 (Secreted frizzled related protein 4); DKK1 (Dickkopf WNT signaling pathway inhibitor 1); LRP6 (LDL receptor related protein 6); WNT7B (Wnt family member 7B); WNT8A (Wnt family member 8A); LOC106896805 (Protein Wnt-4-like); FZD6 (Frizzled class receptor 6); FZD5 (Frizzled class receptor 5); FZD10 (Frizzled class receptor 10); FZD7 (Frizzled class receptor 7); SFRP1 (Secreted frizzled related protein 1); SFRP2 (Secreted frizzled related protein 2); WNT16 (Wnt family member 16); SFRP5 (Secreted frizzled-related protein 5-like); FRZB (Frizzled related protein); WNT2B (Wnt family member 2B); ENSCPUP00000015971 (annotation not available); WNT9B (Wnt family member 9B); FZD9 (Frizzled class receptor 9); FZD2 (Frizzled class receptor 2); RYK (Receptor like tyrosine kinase); WNT8B (Wnt family member 8B); FZD3 (Frizzled class receptor 3); WNT11 (Wnt family member 11); WNT5A (Wnt family member 5A); LOC106895449 (Protein Wnt-11b-like); WNT9A (Wnt family member 9A); WNT3A (Wnt family member 3A); WNT5B (Wnt family member 5B) -> Extracellular matrix, and Frizzled
WNT10A (Wnt family member 10A); SFRP4 (Secreted frizzled related protein 4); WNT7B (Wnt family member 7B); WNT8A (Wnt family member 8A); FZD6 (Frizzled class receptor 6); FZD5 (Frizzled class receptor 5); FZD10 (Frizzled class receptor 10); FZD7 (Frizzled class receptor 7); SFRP1 (Secreted frizzled related protein 1); SFRP2 (Secreted frizzled related protein 2); WNT16 (Wnt family member 16); SFRP5 (Secreted frizzled-related protein 5-like); FRZB (Frizzled related protein); ENSCPUP00000015971 (annotation not available); WNT9B (Wnt family member 9B); FZD9 (Frizzled class receptor 9); FZD2 (Frizzled class receptor 2); RYK (Receptor like tyrosine kinase); WNT8B (Wnt family member 8B); FZD3 (Frizzled class receptor 3); WNT11 (Wnt family member 11); WNT5A (Wnt family member 5A); LOC106895449 (Protein Wnt-11b-like); WNT9A (Wnt family member 9A); WNT3A (Wnt family member 3A); WNT5B (Wnt family member 5B) -> Extracellular matrix, and Frizzled
SFRP4 (Secreted frizzled related protein 4); WNT7B (Wnt family member 7B); FZD6 (Frizzled class receptor 6); FZD7 (Frizzled class receptor 7); SFRP2 (Secreted frizzled related protein 2); WNT16 (Wnt family member 16); SFRP5 (Secreted frizzled-related protein 5-like); ENSCPUP00000015971 (annotation not available); WNT9B (Wnt family member 9B); FZD9 (Frizzled class receptor 9); RYK (Receptor like tyrosine kinase); FZD3 (Frizzled class receptor 3); WNT11 (Wnt family member 11); WNT5A (Wnt family member 5A); LOC106895449 (Protein Wnt-11b-like); WNT5B (Wnt family member 5B) -> Frizzled, and Extracellular matrix
FZD6 (Frizzled class receptor 6); SFRP2 (Secreted frizzled related protein 2); RYK (Receptor like tyrosine kinase); WNT5A (Wnt family member 5A); WNT5B (Wnt family member 5B) -> Positive regulation of non-canonical Wnt signaling pathway, and WIF domain
SFRP4 (Secreted frizzled related protein 4); WNT16 (Wnt family member 16); ENSCPUP00000015971 (annotation not available); FZD3 (Frizzled class receptor 3); LOC106895449 (Protein Wnt-11b-like) -> Mixed, incl. Cell proliferation in midbrain, and Regulation of collateral sprouting in absence of injury
WNT8A (Wnt family member 8A); FZD5 (Frizzled class receptor 5); SFRP1 (Secreted frizzled related protein 1); FZD2 (Frizzled class receptor 2); WNT8B (Wnt family member 8B); WNT3A (Wnt family member 3A) -> Disassembly of the destruction complex and recruitment of AXIN to the membrane, and Frizzled
LRP5 (LDL receptor related protein 5); WNT1 (Wnt family member 1); DKK2 (Dickkopf WNT signaling pathway inhibitor 2); DKK1 (Dickkopf WNT signaling pathway inhibitor 1); LRP6 (LDL receptor related protein 6) -> Wnt signaling pathway involved in somitogenesis, and Dickkopf N-terminal cysteine-rich region
ROR2 (Receptor tyrosine kinase like orphan receptor 2); WNT2 (Wnt family member 2); FZD1 (Frizzled class receptor 1); ROR1 (Receptor tyrosine kinase like orphan receptor 1); FZD8 (Frizzled class receptor 8) -> Fz domain, and Positive regulation of fibroblast growth factor production
ENSCPUP00000000676 (annotation not available); MYLIP (Myosin regulatory light chain interacting protein); LRPAP1 (LDL receptor related protein associated protein 1); SCARF2 (Scavenger receptor class F member 2); ENSCPUP00000005639 (annotation not available); DGCR2 (DiGeorge syndrome critical region gene 2); DKK3 (Dickkopf WNT signaling pathway inhibitor 3); LRP12 (LDL receptor related protein 12); LRP3 (LDL receptor related protein 3); LOC106888674 (Prolow-density lipoprotein receptor-related protein 1-like); ENSCPUP00000013107 (annotation not available); LRP1B (LDL receptor related protein 1B); TG (Thyroglobulin); DUSP13 (Dual specificity protein phosphatase 13 isoform B-like); DUPD1 (Dual specificity phosphatase and pro isomerase domain containing 1); DAB1 (DAB adaptor protein 1); PCSK9 (Proprotein convertase subtilisin/kexin type 9); LRP8 (LDL receptor related protein 8); GULP1 (GULP PTB domain containing engulfment adaptor 1); VLDLR (Very low density lipoprotein receptor); LRP4 (LDL receptor related protein 4); RELN (Reelin); ESM1 (Endothelial cell specific molecule 1); LDLRAP1 (Low density lipoprotein receptor adaptor protein 1); MEGF10 (Multiple EGF like domains 10); MESD (Mesoderm development LRP chaperone) -> Low-density lipoprotein receptor domain class A, and Lipoprotein particle receptor binding
ENSCPUP00000000676 (annotation not available); MYLIP (Myosin regulatory light chain interacting protein); LRPAP1 (LDL receptor related protein associated protein 1); ENSCPUP00000005639 (annotation not available); DKK3 (Dickkopf WNT signaling pathway inhibitor 3); LRP3 (LDL receptor related protein 3); LOC106888674 (Prolow-density lipoprotein receptor-related protein 1-like); ENSCPUP00000013107 (annotation not available); LRP1B (LDL receptor related protein 1B); TG (Thyroglobulin); DUSP13 (Dual specificity protein phosphatase 13 isoform B-like); DUPD1 (Dual specificity phosphatase and pro isomerase domain containing 1); DAB1 (DAB adaptor protein 1); PCSK9 (Proprotein convertase subtilisin/kexin type 9); LRP8 (LDL receptor related protein 8); GULP1 (GULP PTB domain containing engulfment adaptor 1); VLDLR (Very low density lipoprotein receptor); LRP4 (LDL receptor related protein 4); RELN (Reelin); LDLRAP1 (Low density lipoprotein receptor adaptor protein 1); MEGF10 (Multiple EGF like domains 10) -> Mixed, incl. Low-density lipoprotein-receptor YWTD domain, and Lipoprotein particle receptor binding
ENSCPUP00000000676 (annotation not available); MYLIP (Myosin regulatory light chain interacting protein); LRPAP1 (LDL receptor related protein associated protein 1); ENSCPUP00000005639 (annotation not available); LRP1B (LDL receptor related protein 1B); DAB1 (DAB adaptor protein 1); PCSK9 (Proprotein convertase subtilisin/kexin type 9); LRP8 (LDL receptor related protein 8); VLDLR (Very low density lipoprotein receptor); LRP4 (LDL receptor related protein 4); RELN (Reelin); LDLRAP1 (Low density lipoprotein receptor adaptor protein 1) -> Mixed, incl. alpha-2 macroglobulin receptor activity, and Reelin signalling pathway
DAB1 (DAB adaptor protein 1); VLDLR (Very low density lipoprotein receptor); LRP4 (LDL receptor related protein 4); RELN (Reelin); LDLRAP1 (Low density lipoprotein receptor adaptor protein 1) -> Reelin signalling pathway, and Receptor-mediated endocytosis involved in cholesterol transport
DKK3 (Dickkopf WNT signaling pathway inhibitor 3); LRP3 (LDL receptor related protein 3); ENSCPUP00000013107 (annotation not available); GULP1 (GULP PTB domain containing engulfment adaptor 1); MEGF10 (Multiple EGF like domains 10) -> Mixed, incl. Myoblast development, and Dickkopf N-terminal cysteine-rich region
DOK7 (Docking protein 7); LRP2 (LDL receptor related protein 2); RAPSN (Receptor associated protein of the synapse); AGRN (Agrin); MUSK (Muscle associated receptor tyrosine kinase) -> Regulation of neuromuscular junction development, and Regulation of neuromuscular synaptic transmission
RGS5 (Regulator of G protein signaling 5); RGS4 (Regulator of G protein signaling 4); RGS18 (Regulator of G-protein signaling 18-like); RGS21 (Regulator of G-protein signaling 21-like); RGS1 (Regulator of G protein signaling 1); RGS1-2 (Regulator of G protein signaling 1); RGS13 (Regulator of G protein signaling 13); RGS2 (Regulator of G protein signaling 2); DACT1 (Dishevelled binding antagonist of beta catenin 1); RGS12 (Regulator of G protein signaling 12); HEXD (Hexosaminidase D); RGS7 (Regulator of G protein signaling 7); ENSCPUP00000006086 (annotation not available); ENSCPUP00000006088 (annotation not available); GSK3B (Glycogen synthase kinase 3 beta); RGS19 (Regulator of G protein signaling 19); CSNK1A1 (Casein kinase 1 alpha 1); RGS6 (Regulator of G protein signaling 6); RGS14 (Regulator of G protein signaling 14); RGS9BP (Regulator of G protein signaling 9 binding protein); AMER1 (APC membrane recruitment protein 1); ENSCPUP00000011749 (annotation not available); CYHR1 (Cysteine and histidine rich 1); GPR158 (G protein-coupled receptor 158); CACYBP (Calcyclin binding protein); DVL1 (Dishevelled segment polarity protein 1); GNAQ (G protein subunit alpha q); GNAO1 (G protein subunit alpha o1); TTC29 (Tetratricopeptide repeat domain 29); SIAH3 (Siah E3 ubiquitin protein ligase family member 3); CTNNBIP1 (Catenin beta interacting protein 1); RGS17 (Regulator of G protein signaling 17); RGS7BP (Regulator of G protein signaling 7 binding protein); LOC106887229 (synembryn-A); ENSCPUP00000022428 (annotation not available); CBY1 (Chibby family member 1, beta catenin antagonist); APC (APC regulator of WNT signaling pathway); BNIP2 (BCL2 interacting protein 2); LOC106884718 (Hexosaminidase D-like); SIAH2 (Siah E3 ubiquitin protein ligase 2); AXIN1 (Axin-1); RGS11 (Regulator of G protein signaling 11); GNAT2 (Guanine nucleotide-binding protein G(t) subunit alpha-2-like); ENSCPUP00000027099 (annotation not available); ENSCPUP00000028254 (annotation not available); RGS9 (Regulator of G protein signaling 9); AXIN2 (Axin 2); CEP112 (Centrosomal protein 112); RGS3 (Regulator of G protein signaling 3); RGS20 (Regulator of G protein signaling 20); RGS10 (Regulator of G protein signaling 10); RGS16 (Regulator of G protein signaling 16); RGS8 (Regulator of G protein signaling 8) -> Mixed, incl. Regulator of G protein signalling domain, and Beta-catenin destruction complex
RGS5 (Regulator of G protein signaling 5); RGS4 (Regulator of G protein signaling 4); RGS18 (Regulator of G-protein signaling 18-like); RGS21 (Regulator of G-protein signaling 21-like); RGS1 (Regulator of G protein signaling 1); RGS1-2 (Regulator of G protein signaling 1); RGS13 (Regulator of G protein signaling 13); RGS2 (Regulator of G protein signaling 2); DACT1 (Dishevelled binding antagonist of beta catenin 1); RGS12 (Regulator of G protein signaling 12); RGS7 (Regulator of G protein signaling 7); ENSCPUP00000006086 (annotation not available); ENSCPUP00000006088 (annotation not available); GSK3B (Glycogen synthase kinase 3 beta); RGS19 (Regulator of G protein signaling 19); CSNK1A1 (Casein kinase 1 alpha 1); RGS6 (Regulator of G protein signaling 6); RGS14 (Regulator of G protein signaling 14); RGS9BP (Regulator of G protein signaling 9 binding protein); AMER1 (APC membrane recruitment protein 1); ENSCPUP00000011749 (annotation not available); CYHR1 (Cysteine and histidine rich 1); GPR158 (G protein-coupled receptor 158); CACYBP (Calcyclin binding protein); DVL1 (Dishevelled segment polarity protein 1); GNAQ (G protein subunit alpha q); GNAO1 (G protein subunit alpha o1); SIAH3 (Siah E3 ubiquitin protein ligase family member 3); CTNNBIP1 (Catenin beta interacting protein 1); RGS17 (Regulator of G protein signaling 17); RGS7BP (Regulator of G protein signaling 7 binding protein); CBY1 (Chibby family member 1, beta catenin antagonist); APC (APC regulator of WNT signaling pathway); BNIP2 (BCL2 interacting protein 2); SIAH2 (Siah E3 ubiquitin protein ligase 2); AXIN1 (Axin-1); RGS11 (Regulator of G protein signaling 11); GNAT2 (Guanine nucleotide-binding protein G(t) subunit alpha-2-like); ENSCPUP00000027099 (annotation not available); ENSCPUP00000028254 (annotation not available); RGS9 (Regulator of G protein signaling 9); AXIN2 (Axin 2); RGS3 (Regulator of G protein signaling 3); RGS20 (Regulator of G protein signaling 20); RGS10 (Regulator of G protein signaling 10); RGS16 (Regulator of G protein signaling 16); RGS8 (Regulator of G protein signaling 8) -> Mixed, incl. Regulator of G protein signalling domain, and Beta-catenin destruction complex
RGS5 (Regulator of G protein signaling 5); RGS4 (Regulator of G protein signaling 4); RGS18 (Regulator of G-protein signaling 18-like); RGS21 (Regulator of G-protein signaling 21-like); RGS1 (Regulator of G protein signaling 1); RGS1-2 (Regulator of G protein signaling 1); RGS13 (Regulator of G protein signaling 13); RGS2 (Regulator of G protein signaling 2); DACT1 (Dishevelled binding antagonist of beta catenin 1); RGS12 (Regulator of G protein signaling 12); RGS7 (Regulator of G protein signaling 7); ENSCPUP00000006086 (annotation not available); ENSCPUP00000006088 (annotation not available); GSK3B (Glycogen synthase kinase 3 beta); RGS19 (Regulator of G protein signaling 19); CSNK1A1 (Casein kinase 1 alpha 1); RGS6 (Regulator of G protein signaling 6); RGS14 (Regulator of G protein signaling 14); RGS9BP (Regulator of G protein signaling 9 binding protein); AMER1 (APC membrane recruitment protein 1); ENSCPUP00000011749 (annotation not available); GPR158 (G protein-coupled receptor 158); DVL1 (Dishevelled segment polarity protein 1); GNAQ (G protein subunit alpha q); GNAO1 (G protein subunit alpha o1); CTNNBIP1 (Catenin beta interacting protein 1); RGS17 (Regulator of G protein signaling 17); RGS7BP (Regulator of G protein signaling 7 binding protein); APC (APC regulator of WNT signaling pathway); SIAH2 (Siah E3 ubiquitin protein ligase 2); AXIN1 (Axin-1); RGS11 (Regulator of G protein signaling 11); GNAT2 (Guanine nucleotide-binding protein G(t) subunit alpha-2-like); ENSCPUP00000028254 (annotation not available); RGS9 (Regulator of G protein signaling 9); AXIN2 (Axin 2); RGS3 (Regulator of G protein signaling 3); RGS20 (Regulator of G protein signaling 20); RGS10 (Regulator of G protein signaling 10); RGS16 (Regulator of G protein signaling 16); RGS8 (Regulator of G protein signaling 8) -> Regulator of G protein signalling domain, and Beta-catenin phosphorylation cascade
